DTTP biosynthesis in Aspergillus bombycis

Class: Pyrimidine metabolism. Proteins placed by automatic annotation (unreviewed entries).

Member: thymidylate synthase (EC 2.1.1.45). Genes: ABOM_011986 (A0A1F7ZIT1)
  dUMP + (6R)-5,10-methylene-5,6,7,8-tetrahydrofolate = 7,8-dihydrofolate + dTMP [RHEA:12104]
